Organism: Flaviramulus BrNp1-15, genome GCF_022259695.1 (Bacteroidota); 16 of 20 orthologous groups of one pathway present.

- PurF, Glutamine phosphoribosylpyrophosphate amidotransferase (COG0034; EC 2.4.2.14): MBM09_RS01275 (WP_238675038.1, 632 aa)
- PurD, Phosphoribosylamine-glycine ligase (COG0151; EC 6.3.4.13): MBM09_RS02005 (WP_238675178.1, 424 aa)
- PurN, Folate-dependent phosphoribosylglycinamide formyltransferase (COG0299; EC 2.1.2.2): MBM09_RS01260 (WP_238675035.1, 190 aa)
- PurU, Formyltetrahydrofolate hydrolase (COG0788; EC 3.5.1.10): MBM09_RS12655 (WP_238674086.1, 284 aa)
- PurL1, Phosphoribosylformylglycinamidine (FGAM) synthase, synthetase domain (COG0046; EC 6.3.5.3): MBM09_RS13320 (WP_238674211.1, 1220 aa)
- PurL2, Phosphoribosylformylglycinamidine (FGAM) synthase, glutamine amidotransferase domain (COG0047; EC 6.3.5.3): MBM09_RS13320 (WP_238674211.1, 1220 aa)
- PurM, Phosphoribosylaminoimidazole (AIR) synthetase (COG0150; EC 6.3.3.1): MBM09_RS12710 (WP_238674097.1, 392 aa)
- PurK, Phosphoribosylaminoimidazole carboxylase (NCAIR synthetase) (COG0026; EC 6.3.4.18): MBM09_RS04205 (WP_238675607.1, 384 aa)
- PurE, Phosphoribosylcarboxyaminoimidazole (NCAIR) mutase (COG0041; EC 5.4.99.18): MBM09_RS04200 (WP_238675606.1, 160 aa)
- PurC, Phosphoribosylaminoimidazole-succinocarboxamide (SAICAR) synthase (COG0152; EC 6.3.2.6): MBM09_RS07170 (WP_238676168.1, 316 aa)
- PurB, Adenylosuccinate lyase (COG0015; EC 4.3.2.2): MBM09_RS13135 (WP_238676344.1, 447 aa)
- PurH, Phosphoribosylaminoimidazolecarboxamide formyltransferase (AICAR transformylase) (COG0138; EC 2.1.2.3): MBM09_RS15210 (WP_238674564.1, 510 aa)
- PurA, Adenylosuccinate synthase (COG0104; EC 6.3.4.4): MBM09_RS06700 (WP_238676077.1, 428 aa)
- GuaB, IMP dehydrogenase/GMP reductase (COG0516; EC 1.1.1.205): MBM09_RS10880 (WP_238673754.1, 346 aa), MBM09_RS12010 (WP_238673972.1, 490 aa)
- GuaA1, GMP synthase, glutamine amidotransferase domain (COG0518; EC 6.3.5.2): MBM09_RS11600 (WP_238673892.1, 511 aa)
- GuaA2, GMP synthase, PP-ATPase domain/subunit (COG0519; EC 6.3.5.2): MBM09_RS11600 (WP_238673892.1, 511 aa)
Not found in this genome: PurT (COG0027), PurS (COG1828), PurP (COG1759), PurO (COG3363)

Pathway or system: Purine biosynthesis.
